Bacterial invasion of epithelial cells - Ascochyta rabiei
KEGG pathway arab05100
Organism: Ascochyta rabiei (Eukaryotes > Fungi > Ascomycetes > Dothideomycetes)
Genes are placed on KEGG's reference pathway by orthology. The organism may not use every step.
Class: Human Diseases > Infectious disease: bacterial

Interactions and regulation (reference wiring, genes placed by orthology)
* Key: -> activation, -| inhibition, => induced expression, =| repressed expression, --- binding, -+- dissociation, ..> indirect effect, -/- lost interaction, ... state change.
* EKO05_0011467 [CDC42] -> EKO05_0006426 [WASL]
* EKO05_0006426 [WASL] -> EKO05_0007856 [ACTR2] group (EKO05_0007856 [ACTR2], EKO05_0001407 [ACTR3], EKO05_0003270 [ARPC5], EKO05_0006575 [ARPC4], EKO05_0002853 [ARPC3], EKO05_0008333 [ARPC1A_B], EKO05_0002233 [ARPC2])

Genes
* EKO05_0011467: GTPase Cdc42 [K04393]
* EKO05_0004548: Rho GTPase protein rac1 [K04392]
* EKO05_0006426: uncharacterized protein [K23612]
* EKO05_0007856: Arp2/3 complex subunit, actin nucleation center [K17260]
* EKO05_0001407: Arp2/3 complex subunit, actin nucleation center [K18584]
* EKO05_0008333: ARP2/3 actin-organizing complex subunit Sop2 [K05757]
* EKO05_0002233: Arp complex subunit [K05758]
* EKO05_0002853: subunit of the Arp2/3 complex [K05756]
* EKO05_0006575: Arp complex subunit [K05755]
* EKO05_0003270: uncharacterized protein [K05754]
* EKO05_0007258: cell division control protein [K16938]
* EKO05_0008205: Clathrin heavy chain [K04646]
* EKO05_0001534: uncharacterized protein [K13728]
* EKO05_0002241: uncharacterized protein [K12366]
* EKO05_0007225: GTP-binding protein Rho1 [K04513]
